Gene list: KEGG_PHD_FINGER-LIKE_DOMAIN-CONTAINING_PROTEIN_5A
Species: Populus trichocarpa
Database: PlantGSEA
Description: PHD finger-like domain-containing protein 5A

Genes (4):
- Potri.001G277700
- Potri.001G277800
- Potri.009G072300
- Potri.009G072400
